Glycine and Serine Metabolism in Labrenzia alexandrii DFL 11
Subsystem of EMBL GEMs Labrenzia alexandrii DFL 11, a genome-scale metabolic model of Labrenzia alexandrii DFL 11. It holds 11 reactions and 12 genes.
The model file names no subsystems; reactions are grouped by the subsystem or pathway that their identifiers have in BiGG, VMH, KEGG or MetaCyc, so a group may be only a fragment of its pathway.

reaction | equation | compartment | EC | gene rule | PMID
DSERDHr: D-serine dehydrogenase | Nicotinamide adenine dinucleotide phosphate + D-Serine ⇌ 2-Aminomalonate semialdehyde + H+ + Nicotinamide adenine dinucleotide phosphate - reduced | cytosol | - | WP_008195812.1 | -
LSERDHr: L-serine dehydrogenase | Nicotinamide adenine dinucleotide phosphate + L-Serine ⇌ 2-Aminomalonate semialdehyde + H+ + Nicotinamide adenine dinucleotide phosphate - reduced | cytosol | 1.1.1.276 | WP_008195812.1 | -
GLYCK2: Glycerate kinase | ATP + (R)-Glycerate → D-Glycerate 2-phosphate + ADP + H+ | cytosol | 2.7.1.31 | WP_040450996.1 | -
PGCD: Phosphoglycerate dehydrogenase | 3-Phospho-D-glycerate + Nicotinamide adenine dinucleotide → 3-Phosphohydroxypyruvate + H+ + Nicotinamide adenine dinucleotide - reduced | cytosol | 1.1.1.95 | WP_008191944.1 or WP_008194468.1 or WP_008196533.1 | -
PSERT: Phosphoserine transaminase | 3-Phosphohydroxypyruvate + L-Glutamate → 2-Oxoglutarate + O-Phospho-L-serine | cytosol | 2.6.1.52 | WP_040451017.1 | -
PSP_L: Phosphoserine phosphatase (L-serine) | H2O + O-Phospho-L-serine → Phosphate + L-Serine | cytosol | 3.1.3.3 | WP_040450802.1 | -
GHMT2r: Glycine hydroxymethyltransferase, reversible | L-Serine + 5,6,7,8-Tetrahydrofolate ⇌ Glycine + H2O + 5,10-Methylenetetrahydrofolate | cytosol | 2.1.2.1 | WP_008196012.1 | -
GLYAT: Glycine C-acetyltransferase | Acetyl-CoA + Glycine ⇌ L-2-Amino-3-oxobutanoate + Coenzyme A | cytosol | 2.3.1.37 | WP_008190767.1 | -
SERD_L: L-serine deaminase | L-Serine → Ammonium + Pyruvate | cytosol | 4.3.1.19 | WP_008193249.1 or WP_040451466.1 | -
SERD_D: D-serine deaminase | D-Serine → Ammonium + Pyruvate | cytosol | 4.3.1.18 | WP_008193249.1 | -
THRD: L-threonine dehydrogenase | Nicotinamide adenine dinucleotide + L-Threonine → L-2-Amino-3-oxobutanoate + H+ + Nicotinamide adenine dinucleotide - reduced | cytosol | 1.1.1.103 | WP_040451821.1 | -

Genes: WP_008195812.1, WP_008196012.1, WP_008190767.1, WP_040450996.1, WP_008191944.1, WP_008194468.1, WP_008196533.1, WP_040451017.1, WP_040450802.1, WP_008193249.1, WP_040451466.1, WP_040451821.1